Ubiquinone biosynthesis in Marinobacterium halophilum

Class: Cofactor biosynthesis. Proteins placed by automatic annotation (unreviewed entries).

Member: chorismate lyase (EC 4.1.3.40). Genes: ubiC (CLV44_11070, A0A2P8EWN8)
  chorismate = 4-hydroxybenzoate + pyruvate [RHEA:16505]
Member: 4-hydroxybenzoate polyprenyltransferase (EC 2.5.1.39). Genes: ubiA (CLV44_11069, A0A2P8EWR5)
  all-trans-octaprenyl diphosphate + 4-hydroxybenzoate = 4-hydroxy-3-(all-trans-octaprenyl)benzoate + diphosphate [RHEA:27782]
Member: 2-methoxy-6-polyprenyl-1,4-benzoquinol methylase (EC 2.1.1.201); demethylmenaquinone methyltransferase (EC 2.1.1.163). Genes: ubiE (CLV44_10910, A0A2P8EX87)
  a 2-methoxy-6-(all-trans-polyprenyl)benzene-1,4-diol + S-adenosyl-L-methionine = a 5-methoxy-2-methyl-3-(all-trans-polyprenyl)benzene-1,4-diol + S-adenosyl-L-homocysteine + H(+) [RHEA:28286]
  a 2-demethylmenaquinol + S-adenosyl-L-methionine = a menaquinol + S-adenosyl-L-homocysteine + H(+) [RHEA:42640]
Member: 4-hydroxy-3-polyprenylbenzoate decarboxylase (EC 4.1.1.98). Genes: ubiD (CLV44_108116, A0A2P8EY42)
  a 4-hydroxy-3-(all-trans-polyprenyl)benzoate + H(+) = a 2-(all-trans-polyprenyl)phenol + CO2 [RHEA:41680]
Member: 3-demethylubiquinol 3-O-methyltransferase (EC 2.1.1.64); 2-polyprenyl-6-hydroxyphenol methylase (EC 2.1.1.222). Genes: ubiG (CLV44_10444, A0A2P8F133)
  a 3-demethylubiquinol + S-adenosyl-L-methionine = a ubiquinol + S-adenosyl-L-homocysteine + H(+) [RHEA:44380]
  a 3-(all-trans-polyprenyl)benzene-1,2-diol + S-adenosyl-L-methionine = a 2-methoxy-6-(all-trans-polyprenyl)phenol + S-adenosyl-L-homocysteine + H(+) [RHEA:31411]
Other members. Genes: CLV44_11439 (A0A2P8EUC8), ubiB (CLV44_1116, A0A2P8EVU7), ubiK (CLV44_11054, A0A2P8EWN0), ubiJ (CLV44_1099, A0A2P8EX78), CLV44_108101 (A0A2P8EY18), CLV44_108100 (A0A2P8EY19)
